One subsystem of EMBL GEMs Chryseobacterium chaponense DSM 23145, a genome-scale metabolic model of Chryseobacterium chaponense DSM 23145: 4 reactions and 3 genes.
The model file names no subsystems; reactions are grouped by the subsystem or pathway that their identifiers have in BiGG, VMH, KEGG or MetaCyc, so a group may be only a fragment of its pathway.

reaction | equation | compartment | EC | gene rule | PMID
DCMP deaminase | DCMP + H+ + H2O <-> DUMP + Ammonium | cytosol | 3.5.4.12 | WP_076386313.1 | -
ITP:cytidine 5'-phosphotransferase | Cytidine + ITP -> CMP + H+ + IDP | cytosol | 2.7.1.48 | WP_076387109.1 | -
Pyruvate kinase(5) | H+ + IDP + Phosphoenolpyruvate -> ITP + Pyruvate | cytosol | 2.7.1.40 | WP_076384127.1 | -
Uridine kinase (ITP:Uridine) | ITP + Uridine -> H+ + IDP + UMP | cytosol | 2.7.1.48 | WP_076387109.1 | -

Subsystem: Pyrimidine metabolism